Pentose and glucuronate interconversions - Engelhardtia mirabilis
KEGG pathway pbap00040
Organism: Engelhardtia mirabilis (Prokaryotes > Bacteria > Planctomycetota > Engelhardtia)
Genes are placed on KEGG's reference pathway by orthology. The organism may not use every step.
Only part of this genome's gene assignments is listed here.
Class: Metabolism > Carbohydrate metabolism

## Reactions
* UDP-glucose <=> UDP-glucuronate. UDP-glucose + H2O + 2 NAD+ <=> UDP-glucuronate + 2 NADH + 2 H+ (R00286, EC 1.1.1.22). Catalysed by UDPglucose 6-dehydrogenase: tuaD (Pla133_48420).
* D-Xylulose <=> D-Xylulose 5-phosphate. ATP + D-Xylulose <=> ADP + D-Xylulose 5-phosphate (R01639, EC 2.7.1.17). Catalysed by xylulokinase: xylB (Pla133_36100).
* D-Xylose <=> D-Xylulose (R01432, EC 5.3.1.5). Catalysed by xylose isomerase: xylA (Pla133_36090).
* D-Ribulose 5-phosphate <=> D-Xylulose 5-phosphate (R01529, EC 5.1.3.1). Catalysed by ribulose-phosphate 3-epimerase: rpe (Pla133_23070).
* D-Ribulose 1-phosphate <=> Glycerone phosphate + Glycolaldehyde (R12696, EC 4.1.2.17). Catalysed by L-fuculose-phosphate aldolase: fucA (Pla133_42090).
